Lipoic acid metabolism - Natranaerobius thermophilus
KEGG pathway nth00785
Organism: Natranaerobius thermophilus (Prokaryotes > Bacteria > Clostridia > Natranaerobius)
Derived from the reference map by orthology, which does not show that the pathway is active here.
Class: Metabolism > Metabolism of cofactors and vitamins

[Glycine cleavage system (module M00621, complete in this genome)]
1. Glycine + Lipoylprotein <=> [Protein]-S8-aminomethyldihydrolipoyllysine + CO2 (R03425, EC 1.4.4.2). Catalysed by glycine cleavage system P protein (glycine dehydrogenase) subunit 1: Nther_2749; glycine cleavage system P protein (glycine dehydrogenase) subunit 2: Nther_2748.
2. [Protein]-S8-aminomethyldihydrolipoyllysine + Tetrahydrofolate <=> Dihydrolipoylprotein + 5,10-Methylenetetrahydrofolate + Ammonia (R04125, EC 2.1.2.10). Catalysed by glycine cleavage system T protein (aminomethyltransferase): Nther_2751.
3. Dihydrolipoylprotein <=> Lipoylprotein. Dihydrolipoylprotein + NAD+ <=> Lipoylprotein + NADH + H+ (R03815, EC 1.8.1.4). Catalysed by dihydrolipoyl dehydrogenase: Nther_0582, Nther_2180, Nther_2747.
4. From the substrate of step 2: Glycine + Tetrahydrofolate => Ammonia + 5,10-Methylenetetrahydrofolate. Glycine + Tetrahydrofolate + NAD+ <=> 5,10-Methylenetetrahydrofolate + Ammonia + CO2 + NADH + H+ (R01221, EC 1.4.1.27). Catalysed by glycine cleavage system P protein (glycine dehydrogenase) subunit 1: Nther_2749; glycine cleavage system P protein (glycine dehydrogenase) subunit 2: Nther_2748; dihydrolipoyl dehydrogenase: Nther_0582, Nther_2180, Nther_2747; glycine cleavage system T protein (aminomethyltransferase): Nther_2751; glycine cleavage system H protein: Nther_2750.

[Further reactions]
- Enzyme N6-(dihydrolipoyl)lysine <=> Enzyme N6-(lipoyl)lysine. Enzyme N6-(dihydrolipoyl)lysine + NAD+ <=> Enzyme N6-(lipoyl)lysine + NADH + H+ (R07618, EC 1.8.1.4). Catalysed by dihydrolipoyl dehydrogenase: Nther_0582, Nther_2180, Nther_2747.
- (R)-Lipoate => Lipoyl-AMP. ATP + (R)-Lipoate <=> Diphosphate + Lipoyl-AMP (R07770, EC 6.3.1.20). Catalysed by lipoate---protein ligase: Nther_2184.
- Octanoic acid => [Lipoyl-carrier protein E2]-N6-octanoyl-L-lysine. ATP + Octanoic acid + Lipoyl-carrier protein E2 <=> [Lipoyl-carrier protein E2]-N6-octanoyl-L-lysine + AMP + Diphosphate (R12429, EC 6.3.1.20). Catalysed by lipoate---protein ligase: Nther_2184.
- (R)-Lipoate => Lipoylprotein. ATP + (R)-Lipoate + Glycine cleavage system H <=> Lipoylprotein + AMP + Diphosphate (R12433, EC 6.3.1.20). Catalysed by lipoate---protein ligase: Nther_2184.
- Dihydrolipoate => Dihydrolipoyl-AMP. ATP + Dihydrolipoate <=> Dihydrolipoyl-AMP + Diphosphate (R12434). Catalysed by lipoate---protein ligase: Nther_2184.
- (R)-Lipoate => Enzyme N6-(lipoyl)lysine. ATP + (R)-Lipoate + Lipoyl-carrier protein E2 <=> Enzyme N6-(lipoyl)lysine + AMP + Diphosphate (R12449, EC 6.3.1.20). Catalysed by lipoate---protein ligase: Nther_2184.

[Modules complete in this genome]
- Glycine cleavage system (M00621)
- Pyruvate oxidation, pyruvate => acetyl-CoA (M00307)
